Urea degradation in Rhizobium freirei PRF 81

Class: Nitrogen metabolism. Proteins placed by automatic annotation (unreviewed entries).

Sub-pathway: CO(2) and NH(3) from urea (urease route)
Step 1 of 1: urease (EC 3.5.1.5). Genes: ureA (RHSP_80245, N6UBF8), ureB (RHSP_80253, N6UHZ5), ureC (RHSP_80276, N6V7Q9)
  urea + 2 H2O + H(+) = hydrogencarbonate + 2 NH4(+) [RHEA:20557]
